A KEGG organism pathway
Organism: Swingsia samuiensis (Prokaryotes > Bacteria > Alphaproteobacteria > Swingsia)
Projected from a reference pathway through KEGG orthologs, so not all of it need apply to this organism.

Reaction sequence 1
1. Acetyl-[acyl-carrier protein] + Malonyl-[acyl-carrier protein] => Acetoacetyl-[acp]. Acetyl-[acyl-carrier protein] + Malonyl-[acyl-carrier protein] <=> Acetoacetyl-[acp] + CO2 + Acyl-carrier protein (R04355, EC 2.3.1.179). Catalysed by 3-oxoacyl-[acyl-carrier-protein] synthase II: fabF (E3D00_09105).
2. Acetoacetyl-[acp] <=> (3R)-3-Hydroxybutanoyl-[acyl-carrier protein]. (3R)-3-Hydroxybutanoyl-[acyl-carrier protein] + NADP+ <=> Acetoacetyl-[acp] + NADPH + H+ (R04533, EC 1.1.1.100). Catalysed by 3-oxoacyl-[acyl-carrier protein] reductase: fabG (E3D00_09095).
3. (3R)-3-Hydroxybutanoyl-[acyl-carrier protein] <=> But-2-enoyl-[acyl-carrier protein]. (3R)-3-Hydroxybutanoyl-[acyl-carrier protein] <=> But-2-enoyl-[acyl-carrier protein] + H2O (R04428, EC 4.2.1.59). Catalysed by 3-hydroxyacyl-[acyl-carrier-protein] dehydratase: fabZ (E3D00_08105).
4. But-2-enoyl-[acyl-carrier protein] <=> Butyryl-[acp]. Butyryl-[acp] + NAD+ <=> But-2-enoyl-[acyl-carrier protein] + NADH + H+ (R04429, EC 1.3.1.9). Catalysed by enoyl-[acyl-carrier protein] reductase I: fabI (E3D00_08860); enoyl-[acyl-carrier protein] reductase II: E3D00_00195. Alternatively: Butyryl-[acp] + NADP+ <=> But-2-enoyl-[acyl-carrier protein] + NADPH + H+ (R04430, EC 1.3.1.10). Catalysed by enoyl-[acyl-carrier protein] reductase I: fabI.
5. Butyryl-[acp] + Malonyl-[acyl-carrier protein] => 3-Oxohexanoyl-[acp]. Butyryl-[acp] + Malonyl-[acyl-carrier protein] <=> 3-Oxohexanoyl-[acp] + CO2 + Acyl-carrier protein (R04952, EC 2.3.1.179). Catalysed by 3-oxoacyl-[acyl-carrier-protein] synthase II: fabF.
6. 3-Oxohexanoyl-[acp] <=> (3R)-3-Hydroxyhexanoyl-[acyl-carrier protein]. (3R)-3-Hydroxyhexanoyl-[acyl-carrier protein] + NADP+ <=> 3-Oxohexanoyl-[acp] + NADPH + H+ (R04953, EC 1.1.1.100). Catalysed by 3-oxoacyl-[acyl-carrier protein] reductase: fabG.
7. (3R)-3-Hydroxyhexanoyl-[acyl-carrier protein] <=> trans-Hex-2-enoyl-[acp]. (3R)-3-Hydroxyhexanoyl-[acyl-carrier protein] <=> trans-Hex-2-enoyl-[acp] + H2O (R04954, EC 4.2.1.59). Catalysed by 3-hydroxyacyl-[acyl-carrier-protein] dehydratase: fabZ.
8. trans-Hex-2-enoyl-[acp] <=> Hexanoyl-[acp]. Hexanoyl-[acp] + NAD+ <=> trans-Hex-2-enoyl-[acp] + NADH + H+ (R04955, EC 1.3.1.9). Catalysed by enoyl-[acyl-carrier protein] reductase I: fabI; enoyl-[acyl-carrier protein] reductase II: E3D00_00195. Alternatively: Hexanoyl-[acp] + NADP+ <=> trans-Hex-2-enoyl-[acp] + NADPH + H+ (R04956, EC 1.3.1.10). Catalysed by enoyl-[acyl-carrier protein] reductase I: fabI.
9. Hexanoyl-[acp] + Malonyl-[acyl-carrier protein] => 3-Oxooctanoyl-[acp]. Hexanoyl-[acp] + Malonyl-[acyl-carrier protein] <=> 3-Oxooctanoyl-[acp] + CO2 + Acyl-carrier protein (R04957, EC 2.3.1.179). Catalysed by 3-oxoacyl-[acyl-carrier-protein] synthase II: fabF.
10. 3-Oxooctanoyl-[acp] <=> (3R)-3-Hydroxyoctanoyl-[acyl-carrier protein]. (3R)-3-Hydroxyoctanoyl-[acyl-carrier protein] + NADP+ <=> 3-Oxooctanoyl-[acp] + NADPH + H+ (R04536, EC 1.1.1.100). Catalysed by 3-oxoacyl-[acyl-carrier protein] reductase: fabG.
11. (3R)-3-Hydroxyoctanoyl-[acyl-carrier protein] <=> trans-Oct-2-enoyl-[acp]. (3R)-3-Hydroxyoctanoyl-[acyl-carrier protein] <=> trans-Oct-2-enoyl-[acp] + H2O (R04537, EC 4.2.1.59). Catalysed by 3-hydroxyacyl-[acyl-carrier-protein] dehydratase: fabZ.
12. trans-Oct-2-enoyl-[acp] <=> Octanoyl-[acp]. Octanoyl-[acp] + NAD+ <=> trans-Oct-2-enoyl-[acp] + NADH + H+ (R04958, EC 1.3.1.9). Catalysed by enoyl-[acyl-carrier protein] reductase I: fabI; enoyl-[acyl-carrier protein] reductase II: E3D00_00195. Alternatively: Octanoyl-[acp] + NADP+ <=> trans-Oct-2-enoyl-[acp] + NADPH + H+ (R04959, EC 1.3.1.10). Catalysed by enoyl-[acyl-carrier protein] reductase I: fabI.
13. Octanoyl-[acp] + Malonyl-[acyl-carrier protein] => 3-Oxodecanoyl-[acp]. Octanoyl-[acp] + Malonyl-[acyl-carrier protein] <=> 3-Oxodecanoyl-[acp] + CO2 + Acyl-carrier protein (R04960, EC 2.3.1.179). Catalysed by 3-oxoacyl-[acyl-carrier-protein] synthase II: fabF.
14. 3-Oxodecanoyl-[acp] <=> (3R)-3-Hydroxydecanoyl-[acyl-carrier protein]. (3R)-3-Hydroxydecanoyl-[acyl-carrier protein] + NADP+ <=> 3-Oxodecanoyl-[acp] + NADPH (R04534, EC 1.1.1.100). Catalysed by 3-oxoacyl-[acyl-carrier protein] reductase: fabG.
15. (3R)-3-Hydroxydecanoyl-[acyl-carrier protein] <=> trans-Dec-2-enoyl-[acp]. (3R)-3-Hydroxydecanoyl-[acyl-carrier protein] <=> trans-Dec-2-enoyl-[acp] + H2O (R04535, EC 4.2.1.59). Catalysed by 3-hydroxyacyl-[acyl-carrier-protein] dehydratase: fabZ.
16. trans-Dec-2-enoyl-[acp] <=> Decanoyl-[acp]. Decanoyl-[acp] + NAD+ <=> trans-Dec-2-enoyl-[acp] + NADH + H+ (R04961, EC 1.3.1.9). Catalysed by enoyl-[acyl-carrier protein] reductase I: fabI; enoyl-[acyl-carrier protein] reductase II: E3D00_00195. Alternatively: Decanoyl-[acp] + NADP+ <=> trans-Dec-2-enoyl-[acp] + NADPH + H+ (R04962, EC 1.3.1.10). Catalysed by enoyl-[acyl-carrier protein] reductase I: fabI.
17. Decanoyl-[acp] + Malonyl-[acyl-carrier protein] => 3-Oxododecanoyl-[acp]. Decanoyl-[acp] + Malonyl-[acyl-carrier protein] <=> 3-Oxododecanoyl-[acp] + CO2 + Acyl-carrier protein (R04963, EC 2.3.1.179). Catalysed by 3-oxoacyl-[acyl-carrier-protein] synthase II: fabF.
18. 3-Oxododecanoyl-[acp] <=> (3R)-3-Hydroxydodecanoyl-[acyl-carrier protein]. (3R)-3-Hydroxydodecanoyl-[acyl-carrier protein] + NADP+ <=> 3-Oxododecanoyl-[acp] + NADPH + H+ (R04964, EC 1.1.1.100). Catalysed by 3-oxoacyl-[acyl-carrier protein] reductase: fabG.
19. (3R)-3-Hydroxydodecanoyl-[acyl-carrier protein] <=> trans-Dodec-2-enoyl-[acp]. (3R)-3-Hydroxydodecanoyl-[acyl-carrier protein] <=> trans-Dodec-2-enoyl-[acp] + H2O (R04965, EC 4.2.1.59). Catalysed by 3-hydroxyacyl-[acyl-carrier-protein] dehydratase: fabZ.
20. trans-Dodec-2-enoyl-[acp] <=> Dodecanoyl-[acyl-carrier protein]. Dodecanoyl-[acyl-carrier protein] + NAD+ <=> trans-Dodec-2-enoyl-[acp] + NADH + H+ (R04724, EC 1.3.1.9). Catalysed by enoyl-[acyl-carrier protein] reductase I: fabI; enoyl-[acyl-carrier protein] reductase II: E3D00_00195. Alternatively: Dodecanoyl-[acyl-carrier protein] + NADP+ <=> trans-Dodec-2-enoyl-[acp] + NADPH + H+ (R04725, EC 1.3.1.10). Catalysed by enoyl-[acyl-carrier protein] reductase I: fabI.
21. Dodecanoyl-[acyl-carrier protein] + Malonyl-[acyl-carrier protein] => 3-Oxotetradecanoyl-[acp]. Dodecanoyl-[acyl-carrier protein] + Malonyl-[acyl-carrier protein] <=> 3-Oxotetradecanoyl-[acp] + CO2 + Acyl-carrier protein (R04726, EC 2.3.1.179). Catalysed by 3-oxoacyl-[acyl-carrier-protein] synthase II: fabF.
22. 3-Oxotetradecanoyl-[acp] <=> (3R)-3-Hydroxytetradecanoyl-[acyl-carrier protein]. (3R)-3-Hydroxytetradecanoyl-[acyl-carrier protein] + NADP+ <=> 3-Oxotetradecanoyl-[acp] + NADPH + H+ (R04566, EC 1.1.1.100). Catalysed by 3-oxoacyl-[acyl-carrier protein] reductase: fabG.
23. (3R)-3-Hydroxytetradecanoyl-[acyl-carrier protein] <=> trans-Tetradec-2-enoyl-[acp]. (3R)-3-Hydroxytetradecanoyl-[acyl-carrier protein] <=> trans-Tetradec-2-enoyl-[acp] + H2O (R04568, EC 4.2.1.59). Catalysed by 3-hydroxyacyl-[acyl-carrier-protein] dehydratase: fabZ.
24. trans-Tetradec-2-enoyl-[acp] <=> Tetradecanoyl-[acp]. Tetradecanoyl-[acp] + NAD+ <=> trans-Tetradec-2-enoyl-[acp] + NADH + H+ (R04966, EC 1.3.1.9). Catalysed by enoyl-[acyl-carrier protein] reductase I: fabI; enoyl-[acyl-carrier protein] reductase II: E3D00_00195. Alternatively: Tetradecanoyl-[acp] + NADP+ <=> trans-Tetradec-2-enoyl-[acp] + NADPH + H+ (R04967, EC 1.3.1.10). Catalysed by enoyl-[acyl-carrier protein] reductase I: fabI.
25. Tetradecanoyl-[acp] + Malonyl-[acyl-carrier protein] => 3-Oxohexadecanoyl-[acp]. Tetradecanoyl-[acp] + Malonyl-[acyl-carrier protein] <=> 3-Oxohexadecanoyl-[acp] + CO2 + Acyl-carrier protein (R04968, EC 2.3.1.179). Catalysed by 3-oxoacyl-[acyl-carrier-protein] synthase II: fabF.
26. 3-Oxohexadecanoyl-[acp] <=> (3R)-3-Hydroxypalmitoyl-[acyl-carrier protein]. (3R)-3-Hydroxypalmitoyl-[acyl-carrier protein] + NADP+ <=> 3-Oxohexadecanoyl-[acp] + NADPH + H+ (R04543, EC 1.1.1.100). Catalysed by 3-oxoacyl-[acyl-carrier protein] reductase: fabG.
27. (3R)-3-Hydroxypalmitoyl-[acyl-carrier protein] <=> trans-Hexadec-2-enoyl-[acp]. (3R)-3-Hydroxypalmitoyl-[acyl-carrier protein] <=> trans-Hexadec-2-enoyl-[acp] + H2O (R04544, EC 4.2.1.59). Catalysed by 3-hydroxyacyl-[acyl-carrier-protein] dehydratase: fabZ.
28. trans-Hexadec-2-enoyl-[acp] <=> Hexadecanoyl-[acp]. Hexadecanoyl-[acp] + NAD+ <=> trans-Hexadec-2-enoyl-[acp] + NADH + H+ (R04969, EC 1.3.1.9). Catalysed by enoyl-[acyl-carrier protein] reductase I: fabI; enoyl-[acyl-carrier protein] reductase II: E3D00_00195. Alternatively: Hexadecanoyl-[acp] + NADP+ <=> trans-Hexadec-2-enoyl-[acp] + NADPH + H+ (R04970, EC 1.3.1.10). Catalysed by enoyl-[acyl-carrier protein] reductase I: fabI.

Reaction sequence 2 (genes listed for only part of it)
1. Acetyl-CoA <=> Malonyl-CoA. ATP + Acetyl-CoA + HCO3- <=> ADP + Orthophosphate + Malonyl-CoA (R00742, EC 6.4.1.2). Catalysed by acetyl-CoA carboxylase, biotin carboxylase subunit: accC (E3D00_07070); acetyl-CoA carboxylase carboxyl transferase subunit alpha: E3D00_07970; acetyl-CoA carboxylase carboxyl transferase subunit beta: E3D00_03860; acetyl-CoA carboxylase biotin carboxyl carrier protein: E3D00_07065.
2. Malonyl-CoA => Malonyl-[acyl-carrier protein]. Malonyl-CoA + Acyl-carrier protein <=> CoA + Malonyl-[acyl-carrier protein] (R01626, EC 2.3.1.39). Catalysed by [acyl-carrier-protein] S-malonyltransferase: fabD (E3D00_09090).
3. From the substrate of step 1: Acetyl-CoA => Acetyl-[acyl-carrier protein]. Reaction R01624. No gene is listed for this step.
4. Acetyl-[acyl-carrier protein] + Malonyl-[acyl-carrier protein] => Acetoacetyl-[acp]. Reaction R04355 (fabF), as in step 1 of reaction sequence 1.
Alternative to steps 3-4: Acetyl-CoA + Malonyl-[acyl-carrier protein] => Acetoacetyl-[acp]. Acetyl-CoA + Malonyl-[acyl-carrier protein] <=> Acetoacetyl-[acp] + CoA + CO2 (R10707, EC 2.3.1.180). Catalysed by 3-oxoacyl-[acyl-carrier-protein] synthase III: E3D00_00570.

Further reactions
Acyl-[acyl-carrier protein] + Malonyl-[acyl-carrier protein] => 3-Oxoacyl-[acyl-carrier protein]. Acyl-[acyl-carrier protein] + Malonyl-[acyl-carrier protein] <=> 3-Oxoacyl-[acyl-carrier protein] + CO2 + Acyl-carrier protein (R02768, EC 2.3.1.179). Catalysed by 3-oxoacyl-[acyl-carrier-protein] synthase II: fabF.
3-Oxoacyl-[acyl-carrier protein] <=> (3R)-3-Hydroxyacyl-[acyl-carrier protein]. (3R)-3-Hydroxyacyl-[acyl-carrier protein] + NADP+ <=> 3-Oxoacyl-[acyl-carrier protein] + NADPH + H+ (R02767, EC 1.1.1.100). Catalysed by 3-oxoacyl-[acyl-carrier protein] reductase: fabG.
(3R)-3-Hydroxyacyl-[acyl-carrier protein] <=> trans-2,3-Dehydroacyl-[acyl-carrier protein]. (3R)-3-Hydroxyacyl-[acyl-carrier protein] <=> trans-2,3-Dehydroacyl-[acyl-carrier protein] + H2O (R10208, EC 4.2.1.59). Catalysed by 3-hydroxyacyl-[acyl-carrier-protein] dehydratase: fabZ.
trans-2,3-Dehydroacyl-[acyl-carrier protein] <=> Acyl-[acyl-carrier protein]. Acyl-[acyl-carrier protein] + NAD+ <=> trans-2,3-Dehydroacyl-[acyl-carrier protein] + NADH + H+ (R01403, EC 1.3.1.9). Catalysed by enoyl-[acyl-carrier protein] reductase I: fabI; enoyl-[acyl-carrier protein] reductase II: E3D00_00195.
trans-2,3-Dehydroacyl-[acyl-carrier protein] <=> Acyl-[acyl-carrier protein]. Acyl-[acyl-carrier protein] + NADP+ <=> trans-2,3-Dehydroacyl-[acyl-carrier protein] + NADPH + H+ (R01404, EC 1.3.1.10). Catalysed by enoyl-[acyl-carrier protein] reductase I: fabI.
Hexadecanoyl-[acp] + Malonyl-[acyl-carrier protein] => 3-Oxostearoyl-[acp]. Hexadecanoyl-[acp] + Malonyl-[acyl-carrier protein] <=> 3-Oxostearoyl-[acp] + Acyl-carrier protein + CO2 (R07762, EC 2.3.1.179). Catalysed by 3-oxoacyl-[acyl-carrier-protein] synthase II: fabF.
3-Oxostearoyl-[acp] <=> (3R)-3-Hydroxyoctadecanoyl-[acyl-carrier protein]. 3-Oxostearoyl-[acp] + NADPH + H+ <=> (3R)-3-Hydroxyoctadecanoyl-[acyl-carrier protein] + NADP+ (R07763, EC 1.1.1.100). Catalysed by 3-oxoacyl-[acyl-carrier protein] reductase: fabG.
(3R)-3-Hydroxyoctadecanoyl-[acyl-carrier protein] <=> (2E)-Octadecenoyl-[acp]. (3R)-3-Hydroxyoctadecanoyl-[acyl-carrier protein] <=> (2E)-Octadecenoyl-[acp] + H2O (R07764, EC 2.3.1.-, 4.2.1.-). Catalysed by 3-hydroxyacyl-[acyl-carrier-protein] dehydratase: fabZ.
(2E)-Octadecenoyl-[acp] <=> Octadecanoyl-[acyl-carrier protein]. (2E)-Octadecenoyl-[acp] + NADH + H+ <=> Octadecanoyl-[acyl-carrier protein] + NAD+ (R07765, EC 1.3.1.9). Catalysed by enoyl-[acyl-carrier protein] reductase I: fabI; enoyl-[acyl-carrier protein] reductase II: E3D00_00195.

Other genes on the map
E3D00_09100: acyl carrier protein [K02078]
E3D00_09175: acyl carrier protein [K02078]

The pathway described above: Fatty acid biosynthesis - Swingsia samuiensis
KEGG pathway ssam00061
Class: Metabolism > Lipid metabolism

Modules complete in this genome
Fatty acid biosynthesis, initiation (M00082)
Fatty acid biosynthesis, elongation (M00083)
